# Predicted complex FADD-NDFIP1-TNFRSF10B
Organism: Homo sapiens
Complex Portal accession: CPX-19908

Components:
1. TNFRSF10B (Tumor necrosis factor receptor superfamily member 10B, UniProt O14763)
2. FADD (FAS-associated death domain protein, UniProt Q13158)
3. NDFIP1 (NEDD4 family-interacting protein 1, UniProt Q9BT67)

hu.MAP: huMAP3_05118.1
Evidence: machine learning method evidence used in automatic assertion (ECO:0008004)